Pathway: Pyrimidine metabolism - Streptomyces griseofuscus
KEGG pathway sgf00240
Organism: Streptomyces griseofuscus (Prokaryotes > Bacteria > Actinomycetota > Streptomyces)
The steps and any description are KEGG's general ones. This genome's genes are matched to them by orthology.
Class: Metabolism > Nucleotide metabolism

[Pyrimidine deoxyribonucleotide biosynthesis, UDP => dTTP (module M00938, complete in this genome)]
Step 1: UDP => dUDP. dUDP + Thioredoxin disulfide + H2O <=> Thioredoxin + UDP (R02018, EC 1.17.4.1). Catalysed by ribonucleoside-diphosphate reductase alpha chain: HEP81_02247, HEP81_02789; ribonucleoside-diphosphate reductase beta chain: HEP81_02790.
Step 2: dUDP <=> dUTP. ATP + dUDP <=> ADP + dUTP (R02331, EC 2.7.4.6). Catalysed by nucleoside-diphosphate kinase: HEP81_05173.
Step 3: dUTP => dUMP. dUTP + H2O <=> dUMP + Diphosphate (R02100, EC 3.6.1.23). Catalysed by dUTP diphosphatase: HEP81_02184.
Step 4: dUMP => dTMP. dUMP + 5,10-Methylenetetrahydrofolate <=> Dihydrofolate + dTMP (R02101, EC 2.1.1.45). Catalysed by thymidylate synthase: HEP81_00216, thyA (HEP81_07692). Alternatively: 5,10-Methylenetetrahydrofolate + dUMP + NADPH + H+ <=> Tetrahydrofolate + dTMP + NADP+ (R06613, EC 2.1.1.148). Catalysed by thymidylate synthase (FAD): HEP81_02321.
Step 5: dTMP => dTDP. ATP + dTMP <=> ADP + dTDP (R02094, EC 2.7.4.9). Catalysed by dTMP kinase: tmk (HEP81_01774), HEP81_04714.
Step 6: dTDP <=> dTTP. ATP + dTDP <=> ADP + dTTP (R02093, EC 2.7.4.6). Catalysed by nucleoside-diphosphate kinase: HEP81_05173.

[Pyrimidine ribonucleotide biosynthesis, UMP => UDP/UTP,CDP/CTP (module M00052, complete in this genome)]
Step 1: UMP <=> UDP. ATP + UMP <=> ADP + UDP (R00158, EC 2.7.4.22). Catalysed by uridylate kinase: HEP81_02415.
Step 2: UDP <=> UTP. ATP + UDP <=> ADP + UTP (R00156, EC 2.7.4.6). Catalysed by nucleoside-diphosphate kinase: HEP81_05173.
Step 3: UTP => CTP. ATP + UTP + Ammonia <=> ADP + Orthophosphate + CTP (R00571, EC 6.3.4.2). Catalysed by CTP synthase: HEP81_06001. Alternatively: ATP + UTP + L-Glutamine + H2O <=> ADP + Orthophosphate + CTP + L-Glutamate (R00573, EC 6.3.4.2). Catalysed by CTP synthase: HEP81_06001.
Step 4: CTP <=> CDP. ATP + CDP <=> ADP + CTP (R00570, EC 2.7.4.6). Catalysed by nucleoside-diphosphate kinase: HEP81_05173.

[Deoxyribonucleotide biosynthesis, ADP/GDP/CDP/UDP => dATP/dGTP/dCTP/dUTP (module M00053, complete in this genome)]
Step 1: ADP => dADP. dADP + Thioredoxin disulfide + H2O <=> Thioredoxin + ADP (R02017, EC 1.17.4.1). Catalysed by ribonucleoside-diphosphate reductase alpha chain: HEP81_02247, HEP81_02789; ribonucleoside-diphosphate reductase beta chain: HEP81_02790.
Step 2: dADP => dATP. ATP + dADP <=> ADP + dATP (R01137, EC 2.7.4.6). Catalysed by nucleoside-diphosphate kinase: HEP81_05173.
Step 3: New starting compound: GDP => dGDP. dGDP + Thioredoxin disulfide + H2O <=> GDP + Thioredoxin (R02019, EC 1.17.4.1). Catalysed by ribonucleoside-diphosphate reductase alpha chain: HEP81_02247, HEP81_02789; ribonucleoside-diphosphate reductase beta chain: HEP81_02790.
Step 4: dGDP => dGTP. ATP + dGDP <=> ADP + dGTP (R01857, EC 2.7.4.6). Catalysed by nucleoside-diphosphate kinase: HEP81_05173.
Step 5: New starting compound: CDP => dCDP. dCDP + Thioredoxin disulfide + H2O <=> Thioredoxin + CDP (R02024, EC 1.17.4.1). Catalysed by ribonucleoside-diphosphate reductase alpha chain: HEP81_02247, HEP81_02789; ribonucleoside-diphosphate reductase beta chain: HEP81_02790.
Step 6: dCDP <=> dCTP. ATP + dCDP <=> ADP + dCTP (R02326, EC 2.7.4.6). Catalysed by nucleoside-diphosphate kinase: HEP81_05173.
Step 7: New starting compound: UDP => dUDP. Reaction R02018 (HEP81_02247, HEP81_02789, HEP81_02790), as in step 1 of module M00938.
Step 8: dUDP <=> dUTP. Reaction R02331 (HEP81_05173), as in step 2 of module M00938.

[De novo pyrimidine biosynthesis, glutamine (+ PRPP) => UMP (module M00051, partly present)]
Step 1: L-Glutamine => Carbamoyl phosphate. 2 ATP + L-Glutamine + HCO3- + H2O <=> 2 ADP + Orthophosphate + L-Glutamate + Carbamoyl phosphate (R00575, EC 6.3.5.5). Catalysed by carbamoyl-phosphate synthase large subunit: HEP81_06302; carbamoyl-phosphate synthase small subunit: HEP81_06301.
Step 2: Carbamoyl phosphate => N-Carbamoyl-L-aspartate. Carbamoyl phosphate + L-Aspartate <=> Orthophosphate + N-Carbamoyl-L-aspartate (R01397, EC 2.1.3.2). Catalysed by aspartate carbamoyltransferase catalytic subunit: HEP81_06298.
Step 3: N-Carbamoyl-L-aspartate <=> (S)-Dihydroorotate. (S)-Dihydroorotate + H2O <=> N-Carbamoyl-L-aspartate (R01993, EC 3.5.2.3). Catalysed by dihydroorotase: HEP81_06299.
Step 4: (S)-Dihydroorotate <=> Orotate. (S)-Dihydroorotate + Quinone <=> Orotate + Hydroquinone (R01868, EC 1.3.5.2). Catalysed by dihydroorotate dehydrogenase: HEP81_06303.
Step 5: Orotate + 5-Phospho-alpha-D-ribose 1-diphosphate <=> Orotidine 5'-phosphate. Orotidine 5'-phosphate + Diphosphate <=> Orotate + 5-Phospho-alpha-D-ribose 1-diphosphate (R01870, EC 2.4.2.10). Catalysed by orotate phosphoribosyltransferase: HEP81_03689.
Step 6: Orotidine 5'-phosphate => UMP. Orotidine 5'-phosphate <=> UMP + CO2 (R00965, EC 4.1.1.23). Catalysed by orotidine-5'-phosphate decarboxylase: pyrF (HEP81_06304).

[Pyrimidine degradation, uracil => beta-alanine, thymine => 3-aminoisobutanoate (module M00046, partly present)]
Step 1: Uracil <=> 5,6-Dihydrouracil. Reaction R00978 or R00977. No gene is listed for this step.
Step 2: 5,6-Dihydrouracil <=> 3-Ureidopropionate. 5,6-Dihydrouracil + H2O <=> 3-Ureidopropionate (R02269, EC 3.5.2.2). Catalysed by dihydropyrimidinase: HEP81_01449.
Step 3: 3-Ureidopropionate => beta-Alanine. 3-Ureidopropionate + H2O <=> beta-Alanine + CO2 + Ammonia (R00905, EC 3.5.1.6). Catalysed by beta-ureidopropionase: HEP81_01450, HEP81_01453; beta-ureidopropionase / N-carbamoyl-L-amino-acid hydrolase: HEP81_04745.
Step 4: New starting compound: Thymine <=> (R)-5,6-Dihydrothymine. Reaction R01415 or R11026. No gene is listed for this step.
Step 5: (R)-5,6-Dihydrothymine <=> (R)-3-Ureidoisobutyrate. (R)-5,6-Dihydrothymine + H2O <=> (R)-3-Ureidoisobutyrate (R03055, EC 3.5.2.2). Catalysed by dihydropyrimidinase: HEP81_01449.
Step 6: (R)-3-Ureidoisobutyrate => (R)-3-Amino-2-methylpropanoate. (R)-3-Ureidoisobutyrate + H2O <=> (R)-3-Amino-2-methylpropanoate + CO2 + Ammonia (R04666, EC 3.5.1.6). Catalysed by beta-ureidopropionase: HEP81_01450, HEP81_01453; beta-ureidopropionase / N-carbamoyl-L-amino-acid hydrolase: HEP81_04745.

[Further reactions]
* 3-Oxopropanoate => 3-Hydroxypropanoate. 3-Hydroxypropanoate + NADP+ <=> 3-Oxopropanoate + NADPH + H+ (R09289, EC 1.1.1.-). Catalysed by 3-hydroxypropanoate dehydrogenase: HEP81_02952.
* Uracil => UMP. UMP + Diphosphate <=> Uracil + 5-Phospho-alpha-D-ribose 1-diphosphate (R00966, EC 2.4.2.9). Catalysed by uracil phosphoribosyltransferase: HEP81_04017; pyrimidine operon attenuation protein / uracil phosphoribosyltransferase: pyrR (HEP81_06297).
* UMP => Uridine. UMP + H2O <=> Uridine + Orthophosphate (R00963, EC 3.1.3.5). Catalysed by 5'-nucleotidase: HEP81_06153; 5'-nucleotidase: HEP81_04966.
* Uracil <=> Pseudouridine 5'-phosphate. Uracil + D-Ribose 5-phosphate <=> Pseudouridine 5'-phosphate + H2O (R01055, EC 4.2.1.70). Catalysed by pseudouridylate synthase: HEP81_05814.
* dUMP => dUDP. ATP + dUMP <=> ADP + dUDP (R02098, EC 2.7.4.9). Catalysed by dTMP kinase: tmk, HEP81_04714.
* dUMP => Deoxyuridine. dUMP + H2O <=> Deoxyuridine + Orthophosphate (R02102, EC 3.1.3.5). Catalysed by 5'-nucleotidase: HEP81_06153; 5'-nucleotidase: HEP81_04966.
* Deoxyuridine => dUMP. ATP + Deoxyuridine <=> ADP + dUMP (R02099, EC 2.7.1.21). Catalysed by thymidine kinase: HEP81_02200.
* Deoxyuridine <=> Uracil. Deoxyuridine + Orthophosphate <=> Uracil + 2-Deoxy-D-ribose 1-phosphate (R02484, EC 2.4.2.4). Catalysed by thymidine phosphorylase: HEP81_03077.
* dTMP => Thymidine. dTMP + H2O <=> Thymidine + Orthophosphate (R01569, EC 3.1.3.5). Catalysed by 5'-nucleotidase: HEP81_06153; 5'-nucleotidase: HEP81_04966.
* Thymidine => dTMP. ATP + Thymidine <=> ADP + dTMP (R01567, EC 2.7.1.21). Catalysed by thymidine kinase: HEP81_02200.
* Thymidine <=> Thymine + 2-Deoxy-D-ribose 1-phosphate. Thymidine + Orthophosphate <=> Thymine + 2-Deoxy-D-ribose 1-phosphate (R01570, EC 2.4.2.4). Catalysed by thymidine phosphorylase: HEP81_03077.
* dTTP => dTMP. dTTP + H2O <=> dTMP + Diphosphate (R11323, EC 3.6.1.-). Catalysed by nucleoside triphosphate pyrophosphatase: HEP81_03048.
* UTP => UMP. UTP + H2O <=> UMP + Diphosphate (R00662, EC 3.6.1.-). Catalysed by nucleoside triphosphate pyrophosphatase: HEP81_03048.
* CTP => CMP. CTP + H2O <=> CMP + Diphosphate (R00515, EC 3.6.1.-). Catalysed by nucleoside triphosphate pyrophosphatase: HEP81_03048.
* Cytosine => Uracil. Cytosine + H2O <=> Uracil + Ammonia (R00974, EC 3.5.4.1). Catalysed by cytosine/creatinine deaminase: HEP81_03304.
* CMP => Cytidine. CMP + H2O <=> Cytidine + Orthophosphate (R00511, EC 3.1.3.5). Catalysed by 5'-nucleotidase: HEP81_06153; 5'-nucleotidase: HEP81_04966.
* CMP <=> CDP. ATP + CMP <=> ADP + CDP (R00512, EC 2.7.4.25). Catalysed by CMP/dCMP kinase: HEP81_06017.
* dCMP => Deoxycytidine. dCMP + H2O <=> Deoxycytidine + Orthophosphate (R01664, EC 3.1.3.5). Catalysed by 5'-nucleotidase: HEP81_06153; 5'-nucleotidase: HEP81_04966.
* dCMP <=> dCDP. ATP + dCMP <=> ADP + dCDP (R01665, EC 2.7.4.25). Catalysed by CMP/dCMP kinase: HEP81_06017.
* 2'-Deoxy-5-hydroxymethylcytidine-5'-diphosphate => 2'-Deoxy-5-hydroxymethylcytidine-5'-triphosphate. 2'-Deoxy-5-hydroxymethylcytidine-5'-diphosphate + ATP <=> 2'-Deoxy-5-hydroxymethylcytidine-5'-triphosphate + ADP (R00139, EC 2.7.4.6). Catalysed by nucleoside-diphosphate kinase: HEP81_05173.
* Deoxycytidine => Deoxyuridine. Deoxycytidine + H2O <=> Deoxyuridine + Ammonia (R02485, EC 3.5.4.5). Catalysed by cytidine deaminase: HEP81_03078, HEP81_05122.
* dCTP => dUTP. dCTP + H2O <=> dUTP + Ammonia (R02325, EC 3.5.4.13). Catalysed by dCTP deaminase: HEP81_03715.
* Cytidine => Uridine. Cytidine + H2O <=> Uridine + Ammonia (R01878, EC 3.5.4.5). Catalysed by cytidine deaminase: HEP81_03078, HEP81_05122.
* 5-Methylcytosine => Thymine. 5-Methylcytosine + H2O <=> Thymine + Ammonia (R01411, EC 3.5.4.1). Catalysed by cytosine/creatinine deaminase: HEP81_03304.
* 2',3'-Cyclic UMP => 3'-UMP. 2',3'-Cyclic UMP + H2O <=> 3'-UMP (R03538, EC 3.1.4.16). Catalysed by 2',3'-cyclic-nucleotide 2'-phosphodiesterase / 3'-nucleotidase: HEP81_03669.
* 3'-UMP => Uridine. 3'-UMP + H2O <=> Uridine + Orthophosphate (R01877, EC 3.1.3.6). Catalysed by 2',3'-cyclic-nucleotide 2'-phosphodiesterase / 3'-nucleotidase: HEP81_03669.
* 2',3'-Cyclic CMP => 3'-CMP. 2',3'-Cyclic CMP + H2O <=> 3'-CMP (R03929, EC 3.1.4.16). Catalysed by 2',3'-cyclic-nucleotide 2'-phosphodiesterase / 3'-nucleotidase: HEP81_03669.
* 3'-CMP => Cytidine. 3'-CMP + H2O <=> Cytidine + Orthophosphate (R02370, EC 3.1.3.6). Catalysed by 2',3'-cyclic-nucleotide 2'-phosphodiesterase / 3'-nucleotidase: HEP81_03669.

[Compounds on the reference map, across all species]
UDP; DNA; RNA; CMP; CTP; L-Glutamine; UTP; Urea; beta-Alanine; UMP; Uracil; CDP; 5-Phospho-alpha-D-ribose 1-diphosphate; Carbamoyl phosphate; Thymine; Thymidine; 3-Oxopropanoate; dCMP; Orotate; Uridine; (S)-Dihydroorotate; dTDP; dTMP; dUMP; Cytosine; Malonate; 5,6-Dihydrouracil; N-Carbamoyl-L-aspartate; dCTP; dTTP; dUTP; Cytidine; Deoxyuridine; 2-Deoxy-D-ribose 1-phosphate; dCDP; Barbiturate; Deoxycytidine; 3',5'-Cyclic CMP; 3-Hydroxypropanoate; Orotidine 5'-phosphate; Pseudouridine 5'-phosphate; (R)-3-Amino-2-methylpropanoate; dUDP; 3'-UMP; Carbamate; Pseudouridine; Methylmalonate; 2',3'-Cyclic CMP; 2',3'-Cyclic UMP; 5-Methylcytosine; 3-Ureidopropionate; 5-Hydroxymethyldeoxycytidylate; 5-Methylbarbiturate; 3'-CMP; P1,P4-Bis(5'-uridyl) tetraphosphate; 2'-Deoxy-5-hydroxymethylcytidine-5'-diphosphate; 2'-Deoxy-5-hydroxymethylcytidine-5'-triphosphate; 3-Oxo-3-ureidopropanoate; (Z)-3-Ureidoacrylate peracid; (Z)-3-Peroxyaminoacrylate; Aminoacrylate; Ureidoacrylate; 3-Oxo-3-ureidoisobutyrate; (R)-5,6-Dihydrothymine; (R)-3-Ureidoisobutyrate; 3',5'-Cyclic UMP

[Modules complete in this genome]
* Pyrimidine ribonucleotide biosynthesis, UMP => UDP/UTP,CDP/CTP (M00052)
* Deoxyribonucleotide biosynthesis, ADP/GDP/CDP/UDP => dATP/dGTP/dCTP/dUTP (M00053)
* Pyrimidine deoxyribonucleotide biosynthesis, UDP => dTTP (M00938)

[Related pathways]
* Pentose phosphate pathway; Arginine biosynthesis; Alanine, aspartate and glutamate metabolism; Valine, leucine and isoleucine degradation; beta-Alanine metabolism
